One subsystem of AGORA2 Alkalibaculum bacchi DSM 22112 Ga0244545 101, a genome-scale metabolic model of Alkalibaculum bacchi DSM 22112 Ga0244545 101, version 2.01: 7 reactions and 5 genes.

reaction | equation | compartment | EC | gene rule | PMID
N-acetylglutamate synthase | Acetyl-CoA + L-glutamate => N-acetyl-L-glutamate(2-) + CoA + H+ | cytosol | 2.3.1.1 | DES36_RS01960 | -
N-acetyl-g-glutamyl-phosphate reductase | 2-acetamido-5-oxopentanoate + NADP+ + phosphate <=> N-acetyl-L-gamma-glutamyl phosphate(3-) + H+ + NADPH | cytosol | 1.2.1.38 | DES36_RS01965 | -
Arginase | L-arginine + H2O => Ornithine + Urea | cytosol | 3.5.3.1 | DES36_RS04930 | -
ornithine carbamoyltransferase | Carbamoyl phosphate + Ornithine <=> L-citrulline + H+ + phosphate | cytosol | 2.1.3.3 | DES36_RS09490 | -
Ornithine Decarboxylase | H+ + Ornithine => CO2 + Putrescine | cytosol | 4.1.1.17 | - | -
Spermidine Synthase | S-Adenosylmethioninamine + Putrescine => 5-Methylthioadenosine + H+ + Spermidine | cytosol | 2.5.1.16 | DES36_RS10480 | -
L-Glutamate 5-Semialdehyde Dehydratase (Spontaneous) | L-Glutamate 5-semialdehyde => 1-Pyrroline-5-carboxylate + H2O + H+ | cytosol | - | - | -

Subsystem: Urea cycle